LPS lipid A biosynthesis in Burkholderia seminalis

Class: Bacterial outer membrane biogenesis. Proteins placed by automatic annotation (unreviewed entries).

Member: UDP-N-acetylglucosamine diphosphorylase (EC 2.7.7.23); glucosamine-1-phosphate N-acetyltransferase (EC 2.3.1.157). Genes: glmU (DT99_015590, A0A8A8D185)
  N-acetyl-alpha-D-glucosamine 1-phosphate + UTP + H(+) = UDP-N-acetyl-alpha-D-glucosamine + diphosphate [RHEA:13509]
  alpha-D-glucosamine 1-phosphate + acetyl-CoA = N-acetyl-alpha-D-glucosamine 1-phosphate + CoA + H(+) [RHEA:13725]
